AMP biosynthesis via de novo pathway in Thermodesulfobium narugense DSM 14796

Class: Purine metabolism. Proteins placed by automatic annotation (unreviewed entries).

Sub-pathway: AMP from IMP
Step 1 of 2: adenylosuccinate synthase (EC 6.3.4.4). Genes: purA (Thena_0904, M1E781)
  IMP + L-aspartate + GTP = N(6)-(1,2-dicarboxyethyl)-AMP + GDP + phosphate + 2 H(+) [RHEA:15753]
Step 2 of 2: adenylosuccinate lyase (EC 4.3.2.2). Genes: Thena_0121 (M1E476)
  (2S)-2-[5-amino-1-(5-phospho-beta-D-ribosyl)imidazole-4-carboxamido]succinate = 5-amino-1-(5-phospho-beta-D-ribosyl)imidazole-4-carboxamide + fumarate [RHEA:23920]
  N(6)-(1,2-dicarboxyethyl)-AMP = fumarate + AMP [RHEA:16853]
